# Nucleotide metabolism > pyrimidines > salvage pathway

Organism: Triticum dicoccoides
Source: MapMan bin assignment (PLAZA 5.0)

Nucleotide metabolism > pyrimidines > salvage pathway > uridine/cytidine kinase (UCK) (6):
- TRIDC5AG042810
- TRIDC7AG033600
- TRIDC7BG024810
- LOC119310993 (uridine kinase-like protein 1, chloroplastic)
- LOC119295315 (uridine kinase-like protein 3)
- LOC119286456 (uridine kinase-like protein 3)

Nucleotide metabolism > pyrimidines > salvage pathway > uracil phosphoribosyltransferase (UPP) (2):
TRIDC1AG042000, TRIDC1BG047870

Identifier: 6.2.2
Parent bin: Nucleotide metabolism > pyrimidines
Child terms with annotated genes: Nucleotide metabolism > pyrimidines > salvage pathway > uridine/cytidine kinase (UCK) (6); Nucleotide metabolism > pyrimidines > salvage pathway > uracil phosphoribosyltransferase (UPP) (2)
